Glycine biosynthesis in Leptospira jelokensis

Class: Amino-acid biosynthesis. Proteins placed by automatic annotation (unreviewed entries).

Sub-pathway: glycine from L-serine
Step 1 of 1: glycine hydroxymethyltransferase (EC 2.1.2.1). Genes: glyA (EHQ62_07640, A0A4Z1A0W6)
  (6R)-5,10-methylene-5,6,7,8-tetrahydrofolate + glycine + H2O = (6S)-5,6,7,8-tetrahydrofolate + L-serine [RHEA:15481]
